Dimethylallyl diphosphate biosynthesis in Marinoscillum furvescens DSM 4134

Class: Isoprenoid biosynthesis. Proteins placed by automatic annotation (unreviewed entries).

Sub-pathway: dimethylallyl diphosphate from (2E)-4-hydroxy-3-methylbutenyl diphosphate
Step 1 of 1: 4-hydroxy-3-methylbut-2-enyl diphosphate reductase (EC 1.17.7.4). Genes: ispH (C7460_12628, A0A3D9KY45), ispH (C7460_101427, A0A3D9LH18)
  isopentenyl diphosphate + 2 oxidized [2Fe-2S]-[ferredoxin] + H2O = (2E)-4-hydroxy-3-methylbut-2-enyl diphosphate + 2 reduced [2Fe-2S]-[ferredoxin] + 2 H(+) [RHEA:24488]
  dimethylallyl diphosphate + 2 oxidized [2Fe-2S]-[ferredoxin] + H2O = (2E)-4-hydroxy-3-methylbut-2-enyl diphosphate + 2 reduced [2Fe-2S]-[ferredoxin] + 2 H(+) [RHEA:24825]
